Organism: Schizosaccharomyces pombe

Inferred computationally, by protein orthology, from the curated human pathway; names of forms and residue numbers follow that pathway's proteins.

Steps in order:

(1) ETA is phosphorylated to PETA by CHK/ETNK
Inputs: ETA + ATP
Outputs: ADP + PETA
Takes place in: cytosol
Catalyst: CHK dimer, ethanolamine kinase activity (EC 2.7.1.82)
Where:
  ETA = ethanolaminium(1+)
  PETA = O-phosphoethanolamine
  CHK dimer = any of CHKA:CHKA, CHKB:CHKB, CHKA:CHKB
  CHKA:CHKA = complex of 2 CHKA (SPAC13G7.12c)
  CHKB:CHKB = complex of 2 CHKB (SPAC13G7.12c)
  CHKA:CHKB = complex of CHKB (SPAC13G7.12c), CHKA (SPAC13G7.12c)
PMID: 11044454, 19915674
Followed by: step 3, step 2

(2) PETA and CTP are condensed to CDP-ETA by PCY2
Inputs: PETA + CTP
Outputs: PPi + CDP-ETA
Takes place in: cytosol
Catalyst: PCYT2 dimer [endoplasmic reticulum membrane], ethanolamine-phosphate cytidylyltransferase activity (EC 2.7.7.14)
Where:
  CDP-ETA = CDP-ethanolamine(1-)
  PCYT2 dimer = complex of 2 PCYT2 (SPAC15E1.05c)
PMID: 18583706, 9083101
Followed by: step 5

(3) PXLP-K278-ETNPPL tetramer hydrolyses PETA
Inputs: PETA + H2O
Outputs: CH3CHO + NH3 + Pi
Takes place in: mitochondrial matrix
Catalyst: PXLP-K278-ETNPPL tetramer, ethanolamine-phosphate phospho-lyase activity (EC 4.2.3.2)
Where:
  CH3CHO = acetaldehyde
  PXLP-K278-ETNPPL tetramer = complex of 4 PXLP-K278-ETNPPL (SPAC1039.07c)
  PXLP-K278-ETNPPL (SPAC1039.07c): with N6-pyridoxal phosphate-L-lysine at 278
PMID: 22241472

(4) PA is dephosphorylated to DAG by LPIN
Inputs: H2O [cytosol] + PA [endoplasmic reticulum membrane]
Outputs: Pi [cytosol] + DAG [endoplasmic reticulum membrane]
Catalyst: LPIN [endoplasmic reticulum membrane], phosphatidate phosphatase activity (EC 3.1.3.4)
Where:
  PA = phosphatidate(2-)
  DAG = 1,2-diacyl-sn-glycerol
  LPIN = any of LPIN1:Mg2+, LPIN2:Mg2+, LPIN3:Mg2+
  LPIN1:Mg2+ = complex of Mg2+, ned1(1-890)
  LPIN2:Mg2+ = complex of ned1(1-896), Mg2+
  LPIN3:Mg2+ = complex of Mg2+, ned1(1-851)
PMID: 18694939, 17158099
Follows, from another pathway: 1-acyl LPA is acylated to PA by AGPAT (LPAAT); PC is hydrolyzed to PA and choline by PLD1/2
Followed by: step 5
Leads on, in another pathway, to: CDP-Cho and DAG are converted to PC by CEPT1 at the ER membrane

(5) CDP-ETA and DAG are converted to PE by CEPT1/EPT1
Inputs: DAG [endoplasmic reticulum membrane] + CDP-ETA [cytosol]
Outputs: PE [endoplasmic reticulum membrane] + CMP [cytosol]
Catalyst: CEPT1/EPT1 [endoplasmic reticulum membrane], ethanolaminephosphotransferase activity (EC 2.7.8.1)
Where:
  PE = phosphatidylethanolamine zwitterion
  CMP = cytidine 5'-monophosphate(2-)
  CEPT1/EPT1 = any of CEPT1:Mg2+/Mn2+, EPT1:Mg2+/Mn2+
  CEPT1:Mg2+/Mn2+ = complex of Mg2+/Mn2+, CEPT1 (SPAC22A12.10)
  Mg2+/Mn2+ = any of Mg2+, Mn2+
  EPT1:Mg2+/Mn2+ = complex of Mg2+/Mn2+, EPT1 (SPAC22A12.10)
PMID: 10191259, 10893425, 12216837, 17132865, 12221122
Leads on, in another pathway, to: PE is methylated to PC by PEMT; PE is hydrolyzed to 1-acyl LPE by PLA2[2]; PE is hydrolyzed to 2-acyl LPE by PLA2[4]; PE is hydrolyzed to 2-acyl LPE by PLA2G4C

Members (5): SPAC1039.07c, SPAC13G7.12c, SPAC15E1.05c, SPAC22A12.10, ned1

These steps make up the pathway: Synthesis of PE
Reactome R-SPO-1483213; GO: phosphatidylethanolamine biosynthetic process (GO:0006646)

Parent pathway: Glycerophospholipid biosynthesis

PMID: 2332429, 1898727, 12221122